A KEGG organism pathway
Organism: Synechococcus elongatus PCC 7942 = FACHB-805 (Prokaryotes > Bacteria > Cyanobacteriota > Synechococcus)
The steps and any description are KEGG's general ones. This genome's genes are matched to them by orthology.

[Reaction sequence 1]
1. D-Fructose 6-phosphate => D-Glucosamine 6-phosphate. L-Glutamine + D-Fructose 6-phosphate <=> L-Glutamate + D-Glucosamine 6-phosphate (R00768, EC 2.6.1.16). Catalysed by glutamine---fructose-6-phosphate transaminase (isomerizing): Synpcc7942_0534.
2. D-Glucosamine 6-phosphate <=> alpha-D-Glucosamine 1-phosphate. alpha-D-Glucosamine 1-phosphate <=> D-Glucosamine 6-phosphate (R02060, EC 5.4.2.10). Catalysed by phosphoglucosamine mutase: Synpcc7942_2132.
3. alpha-D-Glucosamine 1-phosphate => N-Acetyl-alpha-D-glucosamine 1-phosphate. Acetyl-CoA + alpha-D-Glucosamine 1-phosphate <=> CoA + N-Acetyl-alpha-D-glucosamine 1-phosphate (R05332, EC 2.3.1.157). Catalysed by bifunctional UDP-N-acetylglucosamine pyrophosphorylase / glucosamine-1-phosphate N-acetyltransferase: Synpcc7942_0288.
4. N-Acetyl-alpha-D-glucosamine 1-phosphate => UDP-N-acetyl-alpha-D-glucosamine. UTP + N-Acetyl-alpha-D-glucosamine 1-phosphate <=> Diphosphate + UDP-N-acetyl-alpha-D-glucosamine (R00416, EC 2.7.7.23). Catalysed by bifunctional UDP-N-acetylglucosamine pyrophosphorylase / glucosamine-1-phosphate N-acetyltransferase: Synpcc7942_0288.
5. UDP-N-acetyl-alpha-D-glucosamine => UDP-N-acetyl-3-(1-carboxyvinyl)-D-glucosamine. Phosphoenolpyruvate + UDP-N-acetyl-alpha-D-glucosamine <=> UDP-N-acetyl-3-(1-carboxyvinyl)-D-glucosamine + Orthophosphate (R00660, EC 2.5.1.7). Catalysed by UDP-N-acetylglucosamine 1-carboxyvinyltransferase: Synpcc7942_0715.
6. UDP-N-acetyl-3-(1-carboxyvinyl)-D-glucosamine => UDP-N-acetylmuramate. UDP-N-acetylmuramate + NAD+ <=> UDP-N-acetyl-3-(1-carboxyvinyl)-D-glucosamine + NADH + H+ (R03191, EC 1.3.1.98). Catalysed by UDP-N-acetylmuramate dehydrogenase: Synpcc7942_1740. Alternatively: UDP-N-acetylmuramate + NADP+ <=> UDP-N-acetyl-3-(1-carboxyvinyl)-D-glucosamine + NADPH + H+ (R03192, EC 1.3.1.98). Catalysed by UDP-N-acetylmuramate dehydrogenase: Synpcc7942_1740.

[Reaction sequence 2]
1. D-Fructose 6-phosphate <=> D-Mannose 6-phosphate. D-Mannose 6-phosphate <=> D-Fructose 6-phosphate (R00772, EC 5.3.1.8). Catalysed by mannose-1-phosphate guanylyltransferase / mannose-6-phosphate isomerase: Synpcc7942_1608.
2. D-Mannose 6-phosphate <=> D-Mannose 1-phosphate (R01818, EC 5.4.2.8). Catalysed by mannose-1-phosphate guanylyltransferase / phosphomannomutase: Synpcc7942_0498.
3. D-Mannose 1-phosphate <=> GDP-mannose. GTP + D-Mannose 1-phosphate <=> Diphosphate + GDP-mannose (R00885, EC 2.7.7.13). Catalysed by mannose-1-phosphate guanylyltransferase: Synpcc7942_1973; mannose-1-phosphate guanylyltransferase / mannose-6-phosphate isomerase: Synpcc7942_1608; mannose-1-phosphate guanylyltransferase / phosphomannomutase: Synpcc7942_0498.
4. GDP-mannose => GDP-4-dehydro-6-deoxy-D-mannose. GDP-mannose <=> GDP-4-dehydro-6-deoxy-D-mannose + H2O (R00888, EC 4.2.1.47). Catalysed by GDPmannose 4,6-dehydratase: Synpcc7942_1342.
5. GDP-4-dehydro-6-deoxy-D-mannose => GDP-4-amino-4,6-dideoxy-alpha-D-mannose. GDP-4-amino-4,6-dideoxy-alpha-D-mannose + 2-Oxoglutarate <=> GDP-4-dehydro-6-deoxy-D-mannose + L-Glutamate (R10460, EC 2.6.1.102). Catalysed by perosamine synthetase: Synpcc7942_0056.

[Reaction sequence 3 (genes listed for only part of it)]
1. alpha-D-Glucose => alpha-D-Glucose 6-phosphate. ATP + alpha-D-Glucose <=> ADP + alpha-D-Glucose 6-phosphate (R01786, EC 2.7.1.2). Catalysed by glucokinase: Synpcc7942_0221; glucokinase: Synpcc7942_2111.
2. alpha-D-Glucose 6-phosphate <=> D-Glucose 1-phosphate. D-Glucose 1-phosphate <=> alpha-D-Glucose 6-phosphate (R00959, EC 5.4.2.2). Catalysed by phosphoglucomutase: Synpcc7942_0156.
3. D-Glucose 1-phosphate <=> UDP-glucose. Reaction R00289. No gene is listed for this step.

[Reaction sequence 4 (genes listed for only part of it)]
1. UDP-glucose => UDP-glucuronate. UDP-glucose + H2O + 2 NAD+ <=> UDP-glucuronate + 2 NADH + 2 H+ (R00286, EC 1.1.1.22). Catalysed by UDPglucose 6-dehydrogenase: Synpcc7942_0973.
2. UDP-glucuronate => UDP-D-xylose. UDP-glucuronate <=> UDP-D-xylose + CO2 (R01384, EC 4.1.1.35). Catalysed by UDP-glucuronate decarboxylase: Synpcc7942_1149.
3. UDP-D-xylose <=> UDP-L-arabinose. Reaction R01473. No gene is listed for this step.

[Further reactions]
1,6-Anhydro-N-acetyl-beta-muramate => N-Acetylmuramic acid 6-phosphate. ATP + 1,6-Anhydro-N-acetyl-beta-muramate + H2O <=> ADP + N-Acetylmuramic acid 6-phosphate (R12755, EC 2.7.1.170). Catalysed by anhydro-N-acetylmuramic acid kinase: Synpcc7942_1093.
UDP-glucose <=> UDP-alpha-D-galactose (R00291, EC 5.1.3.2). Catalysed by UDP-glucose 4-epimerase: Synpcc7942_0320.
D-Glucosamine 6-phosphate => D-Fructose 6-phosphate. D-Glucosamine 6-phosphate + H2O <=> D-Fructose 6-phosphate + Ammonia (R00765, EC 3.5.99.6). Catalysed by glucosamine-6-phosphate deaminase: Synpcc7942_1103.
UDP-N-acetyl-alpha-D-glucosamine <=> UDP-N-acetyl-D-mannosamine (R00420, EC 5.1.3.14). Catalysed by UDP-N-acetylglucosamine 2-epimerase (non-hydrolysing): Synpcc7942_0552.
N-Acetyl-D-mannosamine 6-phosphate <=> N-Acetyl-D-glucosamine 6-phosphate. N-Acetyl-D-glucosamine 6-phosphate <=> N-Acetyl-D-mannosamine 6-phosphate (R02087, EC 5.1.3.9). Catalysed by N-acylglucosamine-6-phosphate 2-epimerase: Synpcc7942_2464.
N-Acetyl-D-glucosamine 6-phosphate => D-Glucosamine 6-phosphate. N-Acetyl-D-glucosamine 6-phosphate + H2O <=> D-Glucosamine 6-phosphate + Acetate (R02059, EC 3.5.1.25). Catalysed by N-acetylglucosamine-6-phosphate deacetylase: Synpcc7942_0440.
N-Acetylmuramic acid 6-phosphate <=> N-Acetyl-D-glucosamine 6-phosphate. (R)-Lactate + N-Acetyl-D-glucosamine 6-phosphate <=> N-Acetylmuramic acid 6-phosphate + H2O (R08555, EC 4.2.1.126). Catalysed by N-acetylmuramic acid 6-phosphate etherase: Synpcc7942_2577.
alpha-D-Glucose 6-phosphate <=> beta-D-Fructose 6-phosphate (R02740, EC 5.3.1.9). Catalysed by glucose-6-phosphate isomerase: Synpcc7942_2029.
alpha-D-Glucose 6-phosphate <=> D-Fructose 6-phosphate (R13199, EC 5.3.1.9). Catalysed by glucose-6-phosphate isomerase: Synpcc7942_2029.
D-Glucose 1-phosphate <=> ADP-glucose. ATP + D-Glucose 1-phosphate <=> Diphosphate + ADP-glucose (R00948, EC 2.7.7.27). Catalysed by glucose-1-phosphate adenylyltransferase: Synpcc7942_0603.
D-Glucose 1-phosphate <=> CDP-glucose. CTP + D-Glucose 1-phosphate <=> Diphosphate + CDP-glucose (R00956, EC 2.7.7.33). Catalysed by glucose-1-phosphate cytidylyltransferase: Synpcc7942_0062.
UDP-glucose => UDP-6-sulfoquinovose. UDP-glucose + Sulfite <=> UDP-6-sulfoquinovose + H2O (R05775, EC 3.13.1.1). Catalysed by UDP-sulfoquinovose synthase: Synpcc7942_0578.
GDP-L-fucose <=> GDP-4-dehydro-6-deoxy-D-mannose. GDP-L-fucose + NADP+ <=> GDP-4-dehydro-6-deoxy-D-mannose + NADPH + H+ (R05692, EC 1.1.1.271). Catalysed by GDP-L-fucose synthase: Synpcc7942_1700.
D-Fructose => D-Fructose 6-phosphate. ATP + D-Fructose <=> ADP + D-Fructose 6-phosphate (R00760, EC 2.7.1.4). Catalysed by fructokinase: Synpcc7942_0116.

[Other genes on the map]
Synpcc7942_0061: CDP-glucose 4,6-dehydratase [K01709; EC 4.2.1.45]

Name of this pathway: Amino sugar and nucleotide sugar metabolism - Synechococcus elongatus PCC 7942 = FACHB-805
KEGG pathway syf00520
Class: Metabolism > Glycan biosynthesis and metabolism

[Modules complete in this genome]
UDP-Glc biosynthesis, Glc => UDP-Glc (M00549)
UDP-GlcNAc biosynthesis, prokaryotes, Fru-6P => UDP-GlcNAc (M00909)
UDP-MurNAc biosynthesis, Fru-6P => UDP-MurNAc (M00995)
GDP-D-Rha4N biosynthesis, Fru-6P => GDP-D-Rha4N (M01006)
GDP-Man biosynthesis, Fru-6P => GDP-Man (M01000)
